CEP70: predicted functional interactions
Reactome functional interaction network. Organism: Homo sapiens.

CEP70 has a predicted functional interaction (classifier score) with FAM161A (0.93), PIBF1 (0.93).